Clusters of the STRING functional association network
Organism: Helianthus annuus
Each line gives the genes, then the name.

A0A251S6R1, YIPF6, A0A251TTM9, A0A251U4I7, A0A251VFS2 -> Yip1 domain, and Golgi apparatus membrane protein TVP23-like
A0A251RV26, A0A251U3P0, A0A251UZ44, A0A251VQH6, A0A251VR89 -> Yif1 family, and Vesicle fusion with Golgi apparatus
A0A251RL89, PRA1.H, PRA1.G2, PRA1.A1, A0A251V206 -> PRA1 family protein
A0A251SKA2, RH50, A0A251T5A0, A0A251TUD1, A0A251UUV1 -> Mixed, incl. Ded1/Dbp1, DEAD-box helicase domain, and HIT zinc finger
A0A251RPR3, A0A251RRU3, A0A251RU79, A0A251S126, YPEL3, A0A251SCT4, A0A251SFC5, A0A251SLS9, YIPL, A0A251T7X1, A0A251TF63, A0A251TJD2, A0A251TST7, A0A251TXB9, A0A251TY18, A0A251U675, A0A251UAI5, A0A251UCI8, A0A251UDA9, A0A251UQU3, A0A251URW7, A0A251USM7, A0A251UYT4, A0A251V2S1, A0A251V496, A0A251V719, YPEL3-2, A0A251VC01, WDR26, A0A251VHH1, FHY1, A0A251VRX7 -> Mixed, incl. CTLH/CRA C-terminal to LisH motif domain, and Yippee family
A0A251RPR3, A0A251RRU3, YPEL3, A0A251SCT4, A0A251SFC5, A0A251SLS9, YIPL, A0A251T7X1, A0A251TF63, A0A251TJD2, A0A251TST7, A0A251TXB9, A0A251TY18, A0A251U675, A0A251UCI8, A0A251UDA9, A0A251URW7, A0A251UYT4, A0A251V2S1, A0A251V719, A0A251VC01, WDR26, A0A251VHH1, FHY1, A0A251VRX7 -> CTLH/CRA C-terminal to LisH motif domain, and Yippee family
A0A251RPR3, A0A251RRU3, A0A251SCT4, A0A251SFC5, A0A251SLS9, A0A251T7X1, A0A251TF63, A0A251TST7, A0A251TXB9, A0A251TY18, A0A251UCI8, A0A251UDA9, A0A251URW7, A0A251UYT4, A0A251V2S1, A0A251V719, A0A251VC01, WDR26, FHY1, A0A251VRX7 -> CTLH/CRA C-terminal to LisH motif domain, and HDACs deacetylate histones
A0A251SCT4, A0A251SFC5, A0A251SLS9, A0A251T7X1, A0A251TST7, A0A251TXB9, A0A251TY18, A0A251UCI8, A0A251UYT4, A0A251V2S1, A0A251V719, A0A251VC01, WDR26, FHY1, A0A251VRX7 -> CTLH/CRA C-terminal to LisH motif domain, and Heterochromatin assembly by small RNA
A0A251SCT4, A0A251SLS9, A0A251T7X1, A0A251TST7, A0A251TXB9, A0A251TY18, A0A251UCI8, A0A251UYT4, A0A251V2S1, FHY1 -> CRA domain, and Heterochromatin assembly by small RNA
A0A251SCT4, A0A251TY18, A0A251UCI8, A0A251UYT4, FHY1 -> GID complex, and Ran-binding protein Vid30/RanBPM/SPLA, SPRY domain
A0A251RLP4, BPA1, A0A251S531, A0A251S6R8, A0A251S875, A0A251SB29, A0A251SB34, A0A251SFG5, A0A251T344, A0A251TNC2, A0A251TUQ0, A0A251U0K4, AtLa1, A0A251UHL5, A0A251UXK9, A0A251V485, A0A251VB86, A0A251VF37, A0A251VGN5, A0A251VHR1, A0A251VP17, A0A251VPC2 -> Mixed, incl. Negative regulation of plant-type hypersensitive response, and Nucleologenesis
A0A251RLP4, BPA1, A0A251S875, A0A251SFG5, A0A251T344, A0A251U0K4, AtLa1, A0A251UHL5, A0A251UXK9, A0A251VB86, A0A251VF37, A0A251VGN5, A0A251VP17, A0A251VPC2 -> Mixed, incl. Negative regulation of plant-type hypersensitive response, and PRA1 family protein
A0A251S875, A0A251SFG5, AtLa1, A0A251UXK9, A0A251VP17 -> Mixed, incl. THUMP domain, and Nucleologenesis
BPA1, A0A251T344, A0A251U0K4, A0A251UHL5, A0A251VGN5, A0A251VPC2 -> Negative regulation of plant-type hypersensitive response, and PRA1 family protein
A0A251S531, A0A251S6R8, A0A251SB34, A0A251TUQ0, A0A251VHR1 -> Mixed, incl. Nucleologenesis, and Hydrogen peroxide biosynthetic process
A0A1Y3BYW0, A0A251RNT1, A0A251RQD6, A0A251S3T4, A0A251S3V1, A0A251SCG5, A0A251SG52, A0A251SKN2, A0A251SL98, A0A251SRI9, A0A251T1D2, A0A251T8Y0, A0A251TKV8, A0A251TSM9, A0A251TU56, A0A251TZ77, A0A251U144, A0A251U4M1, A0A251UBK9, A0A251UZA5, A0A251V3D1, A0A251V661, A0A251VAM0, A0A251VBU7 -> Mixed, incl. OST-HTH associated domain, and Universal stress protein A family
A0A1Y3BYW0, A0A251S3T4, A0A251S3V1, A0A251SCG5, A0A251SG52, A0A251SL98, A0A251T1D2, A0A251T8Y0, A0A251TKV8, A0A251TSM9, A0A251TU56, A0A251TZ77, A0A251U4M1, A0A251UBK9, A0A251UZA5, A0A251V661, A0A251VAM0, A0A251VBU7 -> Mixed, incl. OST-HTH associated domain, and Universal stress protein A family
A0A251S3T4, A0A251S3V1, A0A251SCG5, A0A251T8Y0, A0A251TSM9, A0A251TU56, A0A251TZ77, A0A251U4M1, A0A251VAM0, A0A251VBU7 -> OST-HTH associated domain, and Universal stress protein A family
A0A251SCG5, A0A251T8Y0, A0A251TSM9, A0A251TU56, A0A251U4M1 -> Mixed, incl. Universal stress protein PHOS32/34, and Regulation of TP53 Degradation
A0A1Y3BYW0, A0A251SL98, A0A251T1D2, A0A251TKV8, A0A251UBK9, A0A251UZA5 -> Mixed, incl. Regulation of viral process, and E3 ubiquitin-protein ligase MBR1/2-like
PTAC17, SRO5, DYM, A0A251S369, A0A251S3Q7, A0A251SBH2, A0A251SQL6, A0A251SWZ4, GC1, A0A251T155, TON1A, A0A251T4X5, A0A251TJ04, A0A251U651, A0A251UCT7, GC4, A0A251UKY2, A0A251ULZ2, A0A251V0R1, A0A251V0W2, A0A251VAB0 -> Mostly uncharacterized, incl. Dymeclin, and Golgin subfamily A member 5
SRO5, A0A251S369, A0A251S3Q7, A0A251SQL6, A0A251SWZ4, GC1, A0A251T155, TON1A, A0A251T4X5, A0A251U651, A0A251UCT7, GC4, A0A251ULZ2, A0A251V0W2 -> Mixed, incl. Golgin subfamily A member 5, and Transmembrane protein 214
A0A251S3Q7, A0A251SWZ4, TON1A, A0A251UCT7, A0A251ULZ2, A0A251V0W2 -> Mixed, incl. Petal morphogenesis, and Lissencephaly type-1-like homology motif
PTAC17, DYM, A0A251SBH2, A0A251TJ04, A0A251UKY2, A0A251V0R1, A0A251VAB0 -> Mixed, incl. Dymeclin, and Chaperone protein AtJ6-like
A0A251SMG6, A0A251SPH1, A0A251TES6, A0A251UB01, A0A251UDB1, A0A251UI50, VIP1, A0A251UYN0, A0A251VH68, A0A251VRU5 -> Cellular response to sulfate starvation, and Malectin-like domain
A0A251TES6, A0A251UDB1, A0A251UI50, VIP1, A0A251UYN0 -> Osmosensory signaling pathway, and MENTAL domain
A0A1Y3BX10, KISHA, A0A251RM24, A0A251RNJ6, A0A251RPC9, A0A251RY03, A0A251RZZ6, A0A251S235, A0A251S2C8, A0A251S5U0, A0A251SBP1, NCRK, A0A251SV29, A0A251SVA6, TBL31, A0A251T6I8, A0A251TCC7, A0A251TD30, A0A251TDH5, A0A251TEC9, A0A251TFP0, A0A251TG48, A0A251TH42, A0A251TH66, A0A251THH5, A0A251THT7, TBL34, A0A251TIC7, A0A251TKN8, A0A251TPD8, A0A251TY90, A0A251U104, TBL27, A0A251U2I8, A0A251U2S9, A0A251UAX9, A0A251UB18, A0A251UE03, A0A251UEZ6, A0A251UK11, A0A251UR71, A0A251UY84, A0A251UZP4, A0A251V035, A0A251VA58, A0A251VDS4, A0A251VK59, A0A251VMN3, A0A251VS98 -> Mixed, incl. Sialate O-acetylesterase domain, and PMR5 N terminal Domain
A0A1Y3BX10, KISHA, A0A251RM24, A0A251RPC9, A0A251RY03, A0A251RZZ6, A0A251S235, A0A251S2C8, A0A251S5U0, A0A251SBP1, TBL31, A0A251TCC7, A0A251TD30, A0A251TDH5, A0A251TEC9, A0A251TFP0, A0A251TG48, A0A251TH42, A0A251TH66, A0A251THH5, A0A251THT7, TBL34, A0A251TIC7, A0A251TKN8, A0A251TPD8, A0A251TY90, A0A251U104, TBL27, A0A251UAX9, A0A251UE03, A0A251UR71, A0A251V035, A0A251VDS4, A0A251VK59, A0A251VMN3, A0A251VS98 -> Sialate O-acetylesterase domain, and PMR5 N terminal Domain
A0A251RPC9, A0A251RY03, A0A251RZZ6, TBL31, A0A251TCC7, A0A251TD30, A0A251TDH5, A0A251TEC9, A0A251TFP0, A0A251TKN8, A0A251TPD8, A0A251TY90, TBL27, A0A251V035, A0A251VDS4, A0A251VS98 -> Sialate O-acetylesterase domain, and Cas1p 10 TM acyl transferase domain
A0A251RPC9, TBL31, A0A251TCC7, A0A251TD30, A0A251TDH5, A0A251TEC9, A0A251TFP0, TBL27, A0A251V035, A0A251VDS4, A0A251VS98 -> Cas1p 10 TM acyl transferase domain, and Sialate O-acetylesterase domain
A0A251RPC9, TBL31, A0A251TEC9, A0A251TFP0, TBL27, A0A251V035 -> Cas1p 10 TM acyl transferase domain, and Sialate O-acetylesterase domain
KISHA, A0A251RM24, A0A251S5U0, A0A251TG48, A0A251TH42, A0A251TH66, A0A251THH5, A0A251THT7, TBL34, A0A251U104, A0A251UAX9, A0A251UE03, A0A251UR71, A0A251VK59, A0A251VMN3 -> Protein kish, and PMR5 N terminal Domain
KISHA, A0A251RM24, A0A251TH42, A0A251TH66, A0A251U104, A0A251UAX9, A0A251UE03, A0A251UR71, A0A251VK59, A0A251VMN3 -> Mixed, incl. Protein kish, and Peptidyl-tRNA hydrolase PTH2
KISHA, A0A251RM24, A0A251UAX9, A0A251UE03, A0A251UR71 -> Protein kish, and Peptidyl-tRNA hydrolase PTH2
A0A251RNJ6, NCRK, A0A251SV29, A0A251T6I8, A0A251U2I8, A0A251UB18, A0A251UEZ6, A0A251UK11, A0A251UY84, A0A251UZP4 -> Mixed, incl. Mucilage extrusion from seed coat, and TIR domain
A0A251RNJ6, NCRK, A0A251U2I8, A0A251UB18, A0A251UEZ6 -> Mixed, incl. Xylem development, and Toll - interleukin 1 - resistance
A0A251RYI5, A0A251RYK7, A0A251RYM6, RER1, A0A251SBQ6, A0A251SI67, A0A251SK38, A0A251SSW1, A0A251SZE6, A0A251SZJ6, A0A251T0F8, A0A251T0Y2, A0A251T7I3, UNC50, A0A251TPZ9, A0A251TQ31, A0A251TXF0, A0A251TXL0, A0A251TXT8, TMN7, A0A251U5D8, A0A251U5E1, A0A251U5E2, ZCW7, A0A251U9P7, A0A251UAM7, A0A251UB16, A0A251UBN7, A0A251UDI9, A0A251UJN0, A0A251UMR6, A0A251UMW2, A0A251UUG8, A0A251UV78, A0A251UVR7, A0A251UYC3, A0A251V4I7, A0A251V5D8, A0A251V5Q4, A0A251V7B4, A0A251VF77 -> Nonaspanin (TM9SF), and UNC-50 family
A0A251RYK7, A0A251SBQ6, A0A251SI67, A0A251SSW1, A0A251SZE6, A0A251T0Y2, A0A251TQ31, A0A251TXF0, A0A251TXT8, A0A251U5D8, A0A251U5E1, A0A251U5E2, A0A251U9P7, A0A251UB16, A0A251UBN7, A0A251UUG8, A0A251UV78, A0A251UVR7, A0A251V4I7, A0A251V5D8, A0A251V5Q4, A0A251V7B4, A0A251VF77 -> Nonaspanin (TM9SF)
A0A251RYK7, A0A251T0Y2, A0A251TXF0, A0A251U5E2, A0A251U9P7, A0A251UUG8, A0A251UV78, A0A251V4I7, A0A251V5D8, A0A251V7B4 -> Nonaspanin (TM9SF)
A0A251T0Y2, A0A251U9P7, A0A251UV78, A0A251V5D8, A0A251V7B4 -> Nonaspanin (TM9SF)
